Organism: Thalassococcus halodurans. Proteins placed by automatic annotation (unreviewed entries).

Sub-pathway: D-ribose 5-phosphate from beta-D-ribopyranose
Step 2 of 2: ribokinase (EC 2.7.1.15). Genes: rbsK (SAMN04488045_2462, A0A1H5Z822)
  D-ribose + ATP = D-ribose 5-phosphate + ADP + H(+) [RHEA:13697]

Pathway: D-ribose degradation (carbohydrate metabolism) in Thalassococcus halodurans.
